A KEGG organism pathway
Organism: Actinomyces radicidentis (Prokaryotes > Bacteria > Actinomycetota > Actinomyces)
Genes are placed on KEGG's reference pathway by orthology. The organism may not use every step.

[Reaction sequence 1 (genes listed for only part of it)]
1) Phosphatidate => CDP-diacylglycerol. CTP + Phosphatidate <=> Diphosphate + CDP-diacylglycerol (R01799, EC 2.7.7.41). Catalysed by phosphatidate cytidylyltransferase: AXF14_08765.
2) CDP-diacylglycerol => Phosphatidylserine. CDP-diacylglycerol + L-Serine <=> CMP + Phosphatidylserine (R01800, EC 2.7.8.8). Catalysed by CDP-diacylglycerol---serine O-phosphatidyltransferase: AXF14_02955.
3) Phosphatidylserine => Phosphatidylethanolamine. Reaction R02055. No gene is listed for this step.

[Further reactions]
* 1,2-Diacyl-sn-glycerol => Phosphatidate. ATP + 1,2-Diacyl-sn-glycerol <=> ADP + Phosphatidate (R02240, EC 2.7.1.107). Catalysed by diacylglycerol kinase (ATP): AXF14_05460, AXF14_10695.
* sn-Glycero-3-phosphocholine => sn-Glycerol 3-phosphate + Choline. sn-Glycero-3-phosphocholine + H2O <=> Choline + sn-Glycerol 3-phosphate (R01030, EC 3.1.4.46). Catalysed by glycerophosphoryl diester phosphodiesterase: AXF14_01170, AXF14_03380.
* sn-Glycerol 3-phosphate <=> Glycerone phosphate. sn-Glycerol 3-phosphate + NAD+ <=> Glycerone phosphate + NADH + H+ (R00842, EC 1.1.1.94). Catalysed by glycerol-3-phosphate dehydrogenase (NAD(P)+): AXF14_12530.
* 1-Acyl-sn-glycerol 3-phosphate => Phosphatidate. Phosphatidate + CoA <=> 1-Acyl-sn-glycerol 3-phosphate + Acyl-CoA (R02241, EC 2.3.1.51). Catalysed by 1-acyl-sn-glycerol-3-phosphate acyltransferase: AXF14_11575.
* sn-Glycerol 3-phosphate <=> Glycerone phosphate. sn-Glycerol 3-phosphate + NADP+ <=> Glycerone phosphate + NADPH + H+ (R00844, EC 1.1.1.94). Catalysed by glycerol-3-phosphate dehydrogenase (NAD(P)+): AXF14_12530.
* sn-Glycerol 3-phosphate <=> Glycerone phosphate. sn-Glycerol 3-phosphate + FAD <=> Glycerone phosphate + FADH2 (R00848, EC 1.1.5.3). Catalysed by glycerol-3-phosphate dehydrogenase: AXF14_06915; glycerol-3-phosphate dehydrogenase subunit B: AXF14_06905.
* sn-Glycerol 3-phosphate => CDP-glycerol. CTP + sn-Glycerol 3-phosphate <=> Diphosphate + CDP-glycerol (R00856, EC 2.7.7.39). Catalysed by glycerol-3-phosphate cytidylyltransferase: AXF14_01655.
* sn-Glycero-3-phosphoethanolamine => Ethanolamine + sn-Glycerol 3-phosphate. sn-Glycero-3-phosphoethanolamine + H2O <=> Ethanolamine + sn-Glycerol 3-phosphate (R01470, EC 3.1.4.46). Catalysed by glycerophosphoryl diester phosphodiesterase: AXF14_01170, AXF14_03380.
* CDP-diacylglycerol => Phosphatidylglycerophosphate. CDP-diacylglycerol + sn-Glycerol 3-phosphate <=> CMP + Phosphatidylglycerophosphate (R01801, EC 2.7.8.5). Catalysed by CDP-diacylglycerol---glycerol-3-phosphate 3-phosphatidyltransferase: AXF14_12765.
* Phosphatidylglycerol => Cardiolipin. 2 Phosphatidylglycerol <=> Cardiolipin + Glycerol (R07390, EC 2.7.8.-). Catalysed by cardiolipin synthase A/B: AXF14_05810.

Name of this pathway: Glycerophospholipid metabolism - Actinomyces radicidentis
KEGG pathway ard00564
Class: Metabolism > Lipid metabolism
